Organism: Cajanus cajan
Source: PlantRegMap
Method: promoter motif matches that lie in conserved elements or pass the FunTFBS conservation filter

Targets with a functional binding site (FunTFBS) (7):
C.cajan_06985 C.cajan_10778 C.cajan_26316 C.cajan_28053 C.cajan_39154 C.cajan_39373 C.cajan_41276

Targets with a motif in a conserved element (42):
C.cajan_01170, C.cajan_04064, C.cajan_05308, C.cajan_05349, C.cajan_06697, C.cajan_07434, C.cajan_07952, C.cajan_09202, C.cajan_10235, C.cajan_10579, C.cajan_10967, C.cajan_12015, C.cajan_12408, C.cajan_12524, C.cajan_12603, C.cajan_12851, C.cajan_15271, C.cajan_18251, C.cajan_18476, C.cajan_19188, C.cajan_19270, C.cajan_21228, C.cajan_23011, C.cajan_25007, C.cajan_27857,
C.cajan_28976, C.cajan_30198, C.cajan_30750, C.cajan_31928, C.cajan_32084, C.cajan_32131, C.cajan_32618, C.cajan_37895, C.cajan_38362, C.cajan_38912, C.cajan_38913, C.cajan_39176, C.cajan_39862, C.cajan_40399, C.cajan_40766, C.cajan_42716, C.cajan_42773

Regulon: C.cajan_20664 targets
